Pathway: Cobalamin transport and metabolism - Pseudoduganella flava
KEGG pathway mfla04980
Organism: Pseudoduganella flava (Prokaryotes > Bacteria > Betaproteobacteria > Pseudoduganella)
The steps and any description are KEGG's general ones. This genome's genes are matched to them by orthology.
Class: Organismal Systems > Digestive system

Interactions and regulation (reference wiring, genes placed by orthology):
Key: -> activation, -| inhibition, => induced expression, =| repressed expression, --- binding, -+- dissociation, ..> indirect effect, -/- lost interaction, ... state change.
GO485_20590 [MMAB] -> Cob(II)alamin (binding/association)

Genes:
GO485_20590: cob(I)yrinic acid a,c-diamide adenosyltransferase [K00798; EC 2.5.1.17]
metH (GO485_20180): methionine synthase [K00548; EC 2.1.1.13]
